# Bace2
Organism: Mus musculus (translated from human by orthology)
Modification: phosphorylation

Substrates and sites (the sources may list a subunit or partner of the modifying enzyme):
App: Thr668 [HPRD, KEA, PhosphoSite, phosphoELM; PMID 10936190, 15178331, 8764598]; Thr726 [KEA; PMID 10936190, 15178331, 8764598]; Thr743 [HPRD, KEA, PhosphoSite, phosphoELM; PMID 10936190, 15178331, 8764598]